Chorismate biosynthesis in Glaciecola punicea ACAM 611

Class: Metabolic intermediate biosynthesis. Proteins placed by automatic annotation (unreviewed entries).

Sub-pathway: chorismate from D-erythrose 4-phosphate and phosphoenolpyruvate
Step 1 of 7: 3-deoxy-7-phosphoheptulonate synthase (EC 2.5.1.54). Genes: aroG (GPUN_1553, H5TBJ6)
  D-erythrose 4-phosphate + phosphoenolpyruvate + H2O = 7-phospho-2-dehydro-3-deoxy-D-arabino-heptonate + phosphate [RHEA:14717]
Step 2 of 7: 3-dehydroquinate synthase (EC 4.2.3.4). Genes: aroB (GPUN_2823, H5TF10)
  7-phospho-2-dehydro-3-deoxy-D-arabino-heptonate = 3-dehydroquinate + phosphate [RHEA:21968]
Step 3 of 7: 3-dehydroquinate dehydratase (EC 4.2.1.10). Genes: aroQ (GPUN_1300, H5TAU7)
  3-dehydroquinate = 3-dehydroshikimate + H2O [RHEA:21096]
Step 4 of 7: shikimate dehydrogenase (NADP(+)) (EC 1.1.1.25). Genes: aroE (GPUN_2357, H5TDU5)
  shikimate + NADP(+) = 3-dehydroshikimate + NADPH + H(+) [RHEA:17737]
Step 5 of 7: shikimate kinase (EC 2.7.1.71). Genes: aroK (GPUN_2822, H5TF09)
  shikimate + ATP = 3-phosphoshikimate + ADP + H(+) [RHEA:13121]
Step 6 of 7: 3-phosphoshikimate 1-carboxyvinyltransferase (EC 2.5.1.19). Genes: aroA (GPUN_0920, H5T9S4)
  3-phosphoshikimate + phosphoenolpyruvate = 5-O-(1-carboxyvinyl)-3-phosphoshikimate + phosphate [RHEA:21256]
Step 7 of 7: chorismate synthase (EC 4.2.3.5). Genes: aroC (GPUN_0522, H5T8P1)
  5-O-(1-carboxyvinyl)-3-phosphoshikimate = chorismate + phosphate [RHEA:21020]
